A KEGG organism pathway
Organism: Legionella oakridgensis (Prokaryotes > Bacteria > other Gammaproteobacteria > Legionella)
Projected from a reference pathway through KEGG orthologs, so not all of it need apply to this organism.

Genes
* Loa_02519: penicillin V acylase-related amidase [K01442; EC 3.5.1.24]

Name of this pathway: Secondary bile acid biosynthesis - Legionella oakridgensis
KEGG pathway lok00121
Class: Metabolism > Lipid metabolism

The secondary bile acids are derived from the primary bile acids by the enzymatic action of intestinal bacteria through the process of deconjugation and dehydroxylation. The secondary bile acids in humans include deoxycholic acid and lithocholic acid, formed from the 7alpha-dehydroxylation of cholic acid and chenodeoxycholic acid, respectively.
